Lipoprotein biosynthesis (diacylglyceryl transfer) in Campylobacter showae RM3277

Class: Protein modification. Proteins placed by automatic annotation (unreviewed entries).

Member: phosphatidylglycerol--prolipoprotein diacylglyceryl transferase (EC 2.5.1.145). Genes: lgt (CAMSH0001_1303, C6RIF7)
  L-cysteinyl-[prolipoprotein] + a 1,2-diacyl-sn-glycero-3-phospho-(1'-sn-glycerol) = an S-1,2-diacyl-sn-glyceryl-L-cysteinyl-[prolipoprotein] + sn-glycerol 1-phosphate + H(+) [RHEA:56712]
